Pathway: Phenylalanine, tyrosine and tryptophan biosynthesis - Liolophura japonica (common chiton)
KEGG pathway ljp00400
Organism: Liolophura japonica (common chiton) (Eukaryotes > Animals > other Protostomes > Mollusks)
Projected from a reference pathway through KEGG orthologs, so not all of it need apply to this organism.
Only part of this genome's gene assignments is listed here.
Class: Metabolism > Amino acid metabolism

[Reactions]
- Phenylpyruvate <=> L-Phenylalanine. L-Phenylalanine + 2-Oxoglutarate <=> Phenylpyruvate + L-Glutamate (R00694, EC 2.6.1.1, 2.6.1.5). Catalysed by tyrosine aminotransferase: 135474660; aspartate aminotransferase, cytoplasmic: 135466724, 135468862; aspartate aminotransferase, mitochondrial: 135474667.
- 3-(4-Hydroxyphenyl)pyruvate <=> L-Tyrosine. L-Tyrosine + 2-Oxoglutarate <=> 3-(4-Hydroxyphenyl)pyruvate + L-Glutamate (R00734, EC 2.6.1.1, 2.6.1.5). Catalysed by tyrosine aminotransferase: 135474660; aspartate aminotransferase, cytoplasmic: 135466724, 135468862; aspartate aminotransferase, mitochondrial: 135474667.
- L-Phenylalanine => Phenylpyruvate. L-Phenylalanine + H2O + Oxygen <=> Phenylpyruvate + Ammonia + Hydrogen peroxide (R00689, EC 1.4.3.2). Catalysed by L-amino-acid oxidase: 135478017.
- L-Phenylalanine => L-Tyrosine. Tetrahydrobiopterin + L-Phenylalanine + Oxygen <=> Dihydrobiopterin + L-Tyrosine + H2O (R01795, EC 1.14.16.1). Catalysed by phenylalanine-4-hydroxylase: 135469996.
- L-Tyrosine => 3-(4-Hydroxyphenyl)pyruvate. L-Tyrosine + H2O + Oxygen <=> 3-(4-Hydroxyphenyl)pyruvate + Ammonia + Hydrogen peroxide (R00729, EC 1.4.3.2). Catalysed by L-amino-acid oxidase: 135478017.
